Target: Dcun1d3
Organism: Mus musculus (translated from human by orthology)
Evidence: text mining, prediction, high-throughput screens or automatic expansion of pathway diagrams; not curated as such by hand
Identifier: Q8K0V2
Protein name: DCN1-like protein 3

Text-mined or predicted regulation:
- Transcription factors without a cited paper, each regulates transcription of Dcun1d3: Cebpa, Ctcf, Egr1, Esr1, Fos, Foxa1, Gata2, Gata3, Hnf4a, Stat1, Tfap2c [PAZAR, DoRothEA confidence D]; Cebpb [ENCODE-proximal]; Ets1 [JASPAR, PAZAR, DoRothEA confidence C]; Tcf7 [ReMap, DoRothEA confidence D]; Tp53 [PAZAR, ReMap, DoRothEA confidence B]